Organism: Halorubrum saccharovorum DSM 1137. Proteins placed by automatic annotation (unreviewed entries).

Sub-pathway: L-serine from 3-phospho-D-glycerate
Step 1 of 3: phosphoglycerate dehydrogenase (EC 1.1.1.95). Genes: C471_07905 (M0E272)
  (2R)-3-phosphoglycerate + NAD(+) = 3-phosphooxypyruvate + NADH + H(+) [RHEA:12641]

Not placed at a step:
Other members. Genes: C471_07995 (M0E0I8)

Pathway: L-serine biosynthesis (amino-acid biosynthesis) in Halorubrum saccharovorum DSM 1137.
